Phosphatidylcholine biosynthesis in Fistulifera solaris

Class: Phospholipid metabolism. Proteins placed by automatic annotation (unreviewed entries).

Other members. Genes: FisN_10Hh345 (A0A1Z5JQW6), FisN_10Lh345 (A0A1Z5KFP6)
